A KEGG organism pathway
Organism: Candidatus Blochmanniella floridana (Prokaryotes > Bacteria > Enterobacteria > Blochmanniella)
Projected from a reference pathway through KEGG orthologs, so not all of it need apply to this organism.

Interactions and regulation (reference wiring, genes placed by orthology)
  Sulfate/Thiosulfate is linked to the complex of cysA + cysW + cysU + cysP (relation type not given).
  Lipoprotein is linked to the complex of lolD + ycfU/lolE (relation type not given).
  Lipopolysaccharide is linked to the complex of yhbG + yjgQ + yjgP (relation type not given).

Genes
  cysP (Bfl514): thiosulphate-binding protein precursor [K02048]
  cysU (Bfl513): sulphate transport system permease protein CysU [K02046]
  cysW (Bfl512): sulphate transport system permease protein CysW [K02047]
  cysA (Bfl511): sulphate transport ATP-binding protein CysA [K02045; EC 7.3.2.3]
  ycfU (Bfl396): ABC transporter integral membrane subunit [K09808]
  lolE (Bfl394): ABC transporter integral membrane subunit [K09808]
  lolD (Bfl395): ABC transporter ATP-binding subunit [K09810; EC 7.6.2.-]
  yjgP (Bfl036): putative inner membrane protein; predicted permease [K07091]
  yjgQ (Bfl037): putative inner membrane protein; predicted permease [K11720]
  yhbG (Bfl042): probable ABC transport protein, ATP-binding component [K06861; EC 7.5.2.5]
  msbA (Bfl379): probable transport ATP-binding protein MsbA [K11085; EC 7.5.2.6]

The pathway described above: ABC transporters - Candidatus Blochmanniella floridana
KEGG pathway bfl02010
Class: Environmental Information Processing > Membrane transport
